Sphingobacterium spiritivorum FDAARGOS_1146

Carbohydrate-active enzymes of this genome, by CAZy family (locus or protein name [GenBank protein]).
Taxonomy ID: 258
Lineage: cellular organisms; Bacteria; Pseudomonadati; FCB group; Bacteroidota/Chlorobiota group; Bacteroidota; Sphingobacteriia; Sphingobacteriales; Sphingobacteriaceae; Sphingobacterium
Glycoside Hydrolases (GH) in 88 proteins; GlycosylTransferases (GT) in 52 proteins; Polysaccharide Lyases (PL) in 7 proteins; Carbohydrate Esterases (CE) in 12 proteins; Carbohydrate-Binding Modules (CBM) in 13 proteins

GH1
  I6J03_17275 [QQS95112.1]
GH2
  I6J03_19565 [QQS95546.1]
  I6J03_09350 [QQS97889.1]
  I6J03_06295 [QQS97316.1]
  I6J03_08500 [QQS97734.1]
GH3
  I6J03_02270 (BglX) [QQS98234.1]
  I6J03_20930 [QQS95806.1]
  I6J03_05625 [QQS97191.1]
  I6J03_09905 [QQS97989.1]
GH9+CEnc
  I6J03_10070 [QQS98017.1]
GH15
  I6J03_00985 [QQS96311.1]
GH18
  I6J03_10045 [QQS98013.1]
  I6J03_01960 [QQS96497.1]
  I6J03_11825 [QQS94101.1]
GH20
  I6J03_17970 [QQS95246.1]
  I6J03_01810 [QQS96470.1]
  I6J03_15755 [QQS94828.1]
  I6J03_17975 [QQS95247.1]
  I6J03_11370 [QQS94015.1]
  I6J03_07010 [QQS97450.1]
  I6J03_17165 [QQS98361.1]
GH23
  I6J03_14115 [QQS94524.1]
GH23+CBM50+CBM50
  I6J03_13795 [QQS94467.1]
GH25
  I6J03_01155 [QQS96343.1]
GH27
  I6J03_21360 [QQS95889.1]
GH28
  I6J03_12915 [QQS98323.1]
  I6J03_11655 [QQS94068.1]
  I6J03_11660 [QQS94069.1]
GH28+CBM13
  I6J03_05790 [QQS97220.1]
GH29
  I6J03_05635 [QQS97193.1]
  I6J03_17170 [QQS95092.1]
  I6J03_11210 [QQS93989.1]
  I6J03_18805 [QQS95403.1]
  I6J03_05760 [QQS97215.1]
  I6J03_20545 [QQS95731.1]
  I6J03_05620 [QQS97190.1]
  I6J03_01520 [QQS96414.1]
GH30
  I6J03_16650 [QQS98359.1]
  I6J03_21790 [QQS98394.1]
GH31
  I6J03_01415 [QQS96394.1]
GH32
  I6J03_21505 [QQS95917.1]
GH33
  I6J03_05630 [QQS97192.1]
  I6J03_15495 [QQS94779.1]
GH35
  I6J03_06110 [QQS97281.1]
GH43
  I6J03_05980 [QQS97255.1]
  I6J03_05765 [QQS97216.1]
GH43+CBM6
  I6J03_05770 (fragment) [QQS98267.1]
GH43+CBM91
  I6J03_12925 [QQS98324.1]
GH73
  I6J03_09150 [QQS97853.1]
GH73+CBM50
  I6J03_09155 [QQS97854.1]
GH78
  I6J03_17060 [QQS95071.1]
GH88
  I6J03_11045 [QQS98203.1]
  I6J03_06530 [QQS97362.1]
  I6J03_06520 [QQS97360.1]
  I6J03_14955 [QQS94678.1]
GH92
  I6J03_17295 [QQS95116.1]
  I6J03_07540 [QQS97548.1]
  I6J03_05540 [QQS97175.1]
  I6J03_19545 [QQS95542.1]
  I6J03_17850 [QQS95224.1]
  I6J03_07550 [QQS97550.1]
  I6J03_19035 [QQS95445.1]
GH95
  I6J03_05685 [QQS97202.1]
  I6J03_20920 [QQS95804.1]
  I6J03_06525 [QQS97361.1]
  I6J03_11215 [QQS93990.1]
GH105
  I6J03_11750 [QQS94087.1]
  I6J03_12910 [QQS98322.1]
  I6J03_11685 [QQS94074.1]
GH106
  I6J03_11690 [QQS94075.1]
GH109
  I6J03_20915 [QQS95803.1]
  I6J03_06145 [QQS97288.1]
  I6J03_18685 [QQS95381.1]
GH117
  I6J03_11650 [QQS94067.1]
  I6J03_00040 [QQS98215.1]
GH123
  I6J03_10630 [QQS98123.1]
GH125
  I6J03_16455 [QQS94954.1]
GH130
  I6J03_08105 [QQS97657.1]
  I6J03_08335 [QQS98287.1]
GH144
  I6J03_16575 [QQS98358.1]
  I6J03_02265 [QQS96557.1]
GH154
  I6J03_06535 [QQS97363.1]
GH171
  I6J03_10060 [QQS98016.1]
  I6J03_18375 [QQS95322.1]
GH177
  I6J03_02090 [QQS96523.1]
  I6J03_16980 [QQS95055.1]
GHnc
  I6J03_15285 [QQS94739.1]
GT1
  I6J03_00840 [QQS96288.1]
GT2
  I6J03_12240 [QQS94180.1]
  I6J03_21435 [QQS95904.1]
  I6J03_16810 [QQS95022.1]
  I6J03_12245 [QQS94181.1]
  I6J03_09820 [QQS97973.1]
  I6J03_07660 [QQS97572.1]
  I6J03_21450 [QQS95907.1]
  I6J03_21455 [QQS95908.1]
  I6J03_01465 [QQS96404.1]
  I6J03_07665 [QQS97573.1]
  I6J03_06325 [QQS97322.1]
  I6J03_12215 [QQS94175.1]
  I6J03_09830 [QQS97975.1]
  I6J03_18465 [QQS95339.1]
  I6J03_01460 [QQS96403.1]
  I6J03_12230 [QQS94178.1]
GT2+GTnc
  I6J03_12225 [QQS94177.1]
GT4
  I6J03_21425 [QQS95902.1]
  I6J03_12235 [QQS94179.1]
  I6J03_12220 [QQS94176.1]
  I6J03_07635 [QQS97567.1]
  I6J03_21415 [QQS95900.1]
  I6J03_04805 [QQS97035.1]
  I6J03_12250 [QQS94182.1]
  I6J03_12820 (BshA) [QQS94288.1]
  I6J03_12135 [QQS94159.1]
  I6J03_08095 [QQS97655.1]
  I6J03_12260 [QQS94184.1]
  I6J03_04815 [QQS97037.1]
GT5
  I6J03_11815 (fragment) [QQS94099.1]
  I6J03_01405 [QQS96392.1]
GT19
  I6J03_18660 (LpxB) [QQS95376.1]
GT20
  I6J03_00990 [QQS96312.1]
GT28
  I6J03_04730 (MurG) [QQS97020.1]
GT30
  I6J03_07370 [QQS97519.1]
GT32
  I6J03_12255 [QQS94183.1]
  I6J03_03465 [QQS96788.1]
GT51
  I6J03_05370 (MtgA) [QQS97142.1]
  I6J03_01130 [QQS96338.1]
  I6J03_10795 [QQS98156.1]
  I6J03_11870 [QQS94110.1]
GT119
  I6J03_04735 [QQS97021.1]
  I6J03_02720 (RodA) [QQS96640.1]
GT121
  I6J03_10700 [QQS98137.1]
GT129
  I6J03_21430 (fragment) [QQS95903.1]
GTnc
  I6J03_05295 [QQS98261.1]
  I6J03_03485 [QQS96791.1]
  I6J03_12265 [QQS94185.1]
  I6J03_08495 [QQS97733.1]
  I6J03_21420 [QQS95901.1]
PL1
  I6J03_11020 [QQS98199.1]
PL8
  I6J03_14935 [QQS94676.1]
  I6J03_00070 [QQS96144.1]
PL10
  I6J03_12905 (PelA) [QQS94305.1]
PL11
  I6J03_11675 [QQS94072.1]
PL21
  I6J03_00395 [QQS98221.1]
PL27
  I6J03_15740 [QQS94825.1]
CE4
  I6J03_21930 [QQS95996.1]
CE8
  I6J03_12920 [QQS94306.1]
  I6J03_12930 [QQS94307.1]
CE9
  I6J03_17960 (NagA) [QQS95244.1]
  I6J03_09980 (NagA) [QQS98003.1]
  I6J03_06130 (NagA) [QQS97285.1]
CE11
  I6J03_06915 [QQS97433.1]
CE12
  I6J03_12865 [QQS94297.1]
  I6J03_11680 [QQS94073.1]
CE14
  I6J03_20715 (Bshb1) [QQS95764.1]
CE20
  I6J03_11745 [QQS94086.1]
CBM13
  I6J03_22315 [QQS96069.1]
  I6J03_03420 [QQS96779.1]
  I6J03_19315 [QQS95499.1]
CBM48
  I6J03_00150 [QQS96160.1]
CBM48+GH13
  I6J03_01410 (GlgB) [QQS96393.1]
CBM50+CBM50
  I6J03_16245 [QQS94913.1]
CBM96
  I6J03_18000 [QQS95252.1]
CBMnc
  I6J03_13930 [QQS94493.1]